# Chromatin organisation > organelle machinery > plastid nucleoid-associated activities > DNA-binding factor (PEND)

Organism: Daucus carota
Source: MapMan bin assignment (PLAZA 5.0)

Genes assigned to this bin (1):
- DCAR_019058

Identifier: 12.6.2.1
Parent bin: Chromatin organisation > organelle machinery > plastid nucleoid-associated activities
